Organism: Olea europaea
Source: MapMan bin assignment (PLAZA 5.0)

Component cpSRP43 (1):
Oeu019189.1

Component cpSRP54 (1):
Oeu017685.1

MapMan bin: Protein translocation > chloroplast > thylakoid membrane SRP insertion system > SRP43-SRP54 transit complex
Identifier: 23.1.7.3
Parent bin: Protein translocation > chloroplast > thylakoid membrane SRP insertion system
Child terms with annotated genes: Protein translocation > chloroplast > thylakoid membrane SRP insertion system > SRP43-SRP54 transit complex > component cpSRP43 (1); Protein translocation > chloroplast > thylakoid membrane SRP insertion system > SRP43-SRP54 transit complex > component cpSRP54 (1)
